Iron-sulfur cluster biosynthesis in Vibrio gigantis

Class: Cofactor biosynthesis. Proteins placed by automatic annotation (unreviewed entries).

Member: cysteine desulfurase (EC 2.8.1.7). Genes: iscS (F4W18_24700, A0A5M9NEE8)
  (sulfur carrier)-H + L-cysteine = (sulfur carrier)-SH + L-alanine [RHEA:43892]
